One subsystem of AGORA2 Citrobacter freundii ERR2221339, a genome-scale metabolic model of Citrobacter freundii ERR2221339, version 2.01: 11 reactions and 21 genes.

1. Formate Dehydrogenase, EC 1.2.1.2
   Formate + NAD+ → CO2 + NADH  (cytosol)
   Genes: (ERR2221339.contigs.RAST.CDS.4820 or ERR2221339.contigs.RAST.CDS.4909) or (ERR2221339.contigs.RAST.CDS.4822 or ERR2221339.contigs.RAST.CDS.4823) or ERR2221339.contigs.RAST.CDS.4821 or ERR2221339.contigs.RAST.CDS.2046 or (ERR2221339.contigs.RAST.CDS.311 or ERR2221339.contigs.RAST.CDS.4907 or ERR2221339.contigs.RAST.CDS.310) or ERR2221339.contigs.RAST.CDS.308 or (ERR2221339.contigs.RAST.CDS.309 or ERR2221339.contigs.RAST.CDS.4908) or ERR2221339.contigs.RAST.CDS.312
   Rhea 15988; KEGG R00519; MetaNetX MNXR99475

2. Glycolaldehyde dehydrogenase, EC 1.2.1.21
   glycolaldehyde + H2O + NAD+ ⇌ glycolate + 2 H+ + NADH  (cytosol)
   Genes: ERR2221339.contigs.RAST.CDS.4914
   MetaNetX MNXR2565

3. Glyoxylate synthase, reversible, EC 2.3.3.9
   CoA + H+ + L-malate ⇌ Acetyl-CoA + glyoxylate + H2O  (cytosol)
   Genes: ERR2221339.contigs.RAST.CDS.392
   MetaNetX MNXR3388

4. lacaldehyde reductase (S-propane-1,2-diol forming), EC 1.1.1.77
   H+ + (S)-lactaldehyde + NADH ⇌ (S)-propane-1,2-diol + NAD+  (cytosol)
   Genes: ERR2221339.contigs.RAST.CDS.2485
   Rhea 15936; KEGG R02258; MetaNetX MNXR95714

5. Phosphoglycolate Phosphatase, EC 3.1.3.18
   2-phosphonatoglycolate(3-) + H2O → glycolate + phosphate  (cytosol)
   Genes: ERR2221339.contigs.RAST.CDS.1663
   MetaNetX MNXR4193

6. (R,R)-tartrate carboxy-lyase (D-glycerate-forming), irreversible
   H+ + L-tartrate → CO2 + D-glycerate  (cytosol)
   Genes: ERR2221339.contigs.RAST.CDS.4626 and ERR2221339.contigs.RAST.CDS.4626

7. tartronate semialdehyde reductase, NADP, EC 1.1.1.60
   2-Hydroxy-3-oxopropanoate + H+ + NADPH ⇌ D-glycerate + NADP+  (cytosol)
   Genes: ERR2221339.contigs.RAST.CDS.2239
   MetaNetX MNXR6034

8. L(+)-tartrate dehydratase, EC 4.2.1.32
   L-tartrate → H2O + Oxaloacetate  (cytosol)
   Genes: ERR2221339.contigs.RAST.CDS.2111 or ERR2221339.contigs.RAST.CDS.2110
   MetaNetX MNXR8544

9. tartrate dehydrogenase, EC 1.1.1.93
   NAD+ + L-tartrate ⇌ H+ + NADH + Oxaloglycolate  (cytosol)
   Genes: ERR2221339.contigs.RAST.CDS.4626 and ERR2221339.contigs.RAST.CDS.4626
   MetaNetX MNXR93883

10. meso-Tartaric acid:NAD+ oxidoreductase, EC 1.1.1.93
   NAD+ + meso-Tartrate ⇌ H+ + NADH + Oxaloglycolate  (cytosol)
   Genes: ERR2221339.contigs.RAST.CDS.4626 and ERR2221339.contigs.RAST.CDS.4626
   MetaNetX MNXR7120

11. tartronate semialdehyde reductase irreversible
   2-Hydroxy-3-oxopropanoate + H+ + NADH → D-glycerate + NAD+  (cytosol)
   Genes: ERR2221339.contigs.RAST.CDS.2239

Subsystem: Glyoxylate and dicarboxylate metabolism